LPS lipid A biosynthesis in Nitrincola tibetensis

Class: Bacterial outer membrane biogenesis. Proteins placed by automatic annotation (unreviewed entries).

Member: glucosamine-1-phosphate N-acetyltransferase (EC 2.3.1.157); UDP-N-acetylglucosamine diphosphorylase (EC 2.7.7.23). Genes: glmU (DN062_09735, A0A364NLR7)
  alpha-D-glucosamine 1-phosphate + acetyl-CoA = N-acetyl-alpha-D-glucosamine 1-phosphate + CoA + H(+) [RHEA:13725]
  N-acetyl-alpha-D-glucosamine 1-phosphate + UTP + H(+) = UDP-N-acetyl-alpha-D-glucosamine + diphosphate [RHEA:13509]
Member: UDP-3-O-(3-hydroxymyristoyl)glucosamine N-acyltransferase (EC 2.3.1.191). Genes: lpxD (DN062_14740, A0A364NJ52)
  a UDP-3-O-[(3R)-3-hydroxyacyl]-alpha-D-glucosamine + a (3R)-hydroxyacyl-[ACP] = a UDP-2-N,3-O-bis[(3R)-3-hydroxyacyl]-alpha-D-glucosamine + holo-[ACP] + H(+) [RHEA:53836]
Member: lipid-A-disaccharide synthase (EC 2.4.1.182). Genes: lpxB (DN062_14725, A0A364NJU1)
  a lipid X + a UDP-2-N,3-O-bis[(3R)-3-hydroxyacyl]-alpha-D-glucosamine = a lipid A disaccharide + UDP + H(+) [RHEA:67828]
